Organism: Fomitopsis schrenkii. Proteins placed by automatic annotation (unreviewed entries).

Sub-pathway: AMP from adenine
Step 1 of 1: adenine phosphoribosyltransferase (EC 2.4.2.7). Genes: FOMPIDRAFT_80925 (S8F0M8)
  AMP + diphosphate = 5-phospho-alpha-D-ribose 1-diphosphate + adenine [RHEA:16609]

Sub-pathway: AMP from adenosine
Step 1 of 1: adenosine kinase (EC 2.7.1.20). Genes: FOMPIDRAFT_1024210 (S8E7N0)
  adenosine + ATP = AMP + ADP + H(+) [RHEA:20824]

Pathway: AMP biosynthesis via salvage pathway (purine metabolism) in Fomitopsis schrenkii.
